One subsystem of ecModel (Yeast-Species-GEMs, ec_Zygosaccharomyces_rouxii_GEM), a genome-scale metabolic model of Zygosaccharomyces rouxii: 887 reactions and 34 genes (part 2 of 8).

- 0.0037037 prot_C5DRC3 [cytoplasm] + pmet_r_2335 [endoplasmic reticulum membrane] -> CoA [endoplasmic reticulum membrane] + phosphatidate (1-16:1, 2-18:1) [endoplasmic reticulum membrane]. 1-acyl-sn-glycerol-3-phosphate acyltransferase (1-16:1, 2-18:1), ER membrane (No1), encoded by C5DRC3_ZYGRC.
- 0.0037037 prot_C5DWE7 [cytoplasm] + pmet_r_2335 [endoplasmic reticulum membrane] -> CoA [endoplasmic reticulum membrane] + phosphatidate (1-16:1, 2-18:1) [endoplasmic reticulum membrane]. 1-acyl-sn-glycerol-3-phosphate acyltransferase (1-16:1, 2-18:1), ER membrane (No2), encoded by C5DWE7_ZYGRC.
- stearoyl-CoA + glycerol 3-phosphate -> CoA + 1-acyl-sn-glycerol 3-phosphate (18:0) in the endoplasmic reticulum membrane. glycerol-3-phosphate acyltransferase (18:0), ER membrane (EC 2.3.1.15, 2.3.1.42), encoded by C5E052_ZYGRC or C5DSC3_ZYGRC.
- palmitoleoyl-CoA(4-) + 1-acyl-sn-glycerol 3-phosphate (18:0) -> CoA + phosphatidate (1-18:0, 2-16:1) in the endoplasmic reticulum membrane. 1-acyl-sn-glycerol-3-phosphate acyltransferase (1-18:0, 2-16:1), ER membrane (EC 2.3.1.23, 2.3.1.51), encoded by C5DWE7_ZYGRC.
- oleoyl-CoA + 1-acyl-sn-glycerol 3-phosphate (18:0) -> pmet_r_2337 in the endoplasmic reticulum membrane. 1-acyl-sn-glycerol-3-phosphate acyltransferase (1-18:0, 2-18:1), ER membrane (arm), encoded by C5DRC3_ZYGRC or C5DWE7_ZYGRC.
- 0.0037037 prot_C5DRC3 [cytoplasm] + pmet_r_2337 [endoplasmic reticulum membrane] -> CoA [endoplasmic reticulum membrane] + phosphatidate (1-18:0, 2-18:1) [endoplasmic reticulum membrane]. 1-acyl-sn-glycerol-3-phosphate acyltransferase (1-18:0, 2-18:1), ER membrane (No1), encoded by C5DRC3_ZYGRC.
- 0.0037037 prot_C5DWE7 [cytoplasm] + pmet_r_2337 [endoplasmic reticulum membrane] -> CoA [endoplasmic reticulum membrane] + phosphatidate (1-18:0, 2-18:1) [endoplasmic reticulum membrane]. 1-acyl-sn-glycerol-3-phosphate acyltransferase (1-18:0, 2-18:1), ER membrane (No2), encoded by C5DWE7_ZYGRC.
- oleoyl-CoA + glycerol 3-phosphate -> CoA + 1-acyl-sn-glycerol 3-phosphate (18:1) in the endoplasmic reticulum membrane. glycerol-3-phosphate acyltransferase (18:1), ER membrane (EC 2.3.1.15, 2.3.1.42), encoded by C5E052_ZYGRC or C5DSC3_ZYGRC.
- palmitoleoyl-CoA(4-) + 1-acyl-sn-glycerol 3-phosphate (18:1) -> CoA + phosphatidate (1-18:1, 2-16:1) in the endoplasmic reticulum membrane. 1-acyl-sn-glycerol-3-phosphate acyltransferase (1-18:1, 2-16:1), ER membrane (EC 2.3.1.23, 2.3.1.51), encoded by C5DWE7_ZYGRC.
- oleoyl-CoA + 1-acyl-sn-glycerol 3-phosphate (18:1) -> pmet_r_2339 in the endoplasmic reticulum membrane. 1-acyl-sn-glycerol-3-phosphate acyltransferase (1-18:1, 2-18:1), ER membrane (arm), encoded by C5DRC3_ZYGRC or C5DWE7_ZYGRC.
- 0.0037037 prot_C5DRC3 [cytoplasm] + pmet_r_2339 [endoplasmic reticulum membrane] -> CoA [endoplasmic reticulum membrane] + phosphatidate (1-18:1, 2-18:1) [endoplasmic reticulum membrane]. 1-acyl-sn-glycerol-3-phosphate acyltransferase (1-18:1, 2-18:1), ER membrane (No1), encoded by C5DRC3_ZYGRC.
- 0.0037037 prot_C5DWE7 [cytoplasm] + pmet_r_2339 [endoplasmic reticulum membrane] -> CoA [endoplasmic reticulum membrane] + phosphatidate (1-18:1, 2-18:1) [endoplasmic reticulum membrane]. 1-acyl-sn-glycerol-3-phosphate acyltransferase (1-18:1, 2-18:1), ER membrane (No2), encoded by C5DWE7_ZYGRC.
- palmitoyl-CoA + dihydroxyacetone phosphate -> CoA + acylglycerone phosphate (16:0) in the endoplasmic reticulum membrane. dihydroxyacetone phosphate acyltransferase (16:0), ER membrane (EC 2.3.1.15, 2.3.1.42), encoded by C5E052_ZYGRC or C5DSC3_ZYGRC.
- H+ + NADPH + acylglycerone phosphate (16:0) -> NADP(+) + 1-acyl-sn-glycerol 3-phosphate (16:0) in the endoplasmic reticulum membrane. acyl dhap reductase (16:0), ER membrane (EC 1.1.1.101), encoded by C5DP91_ZYGRC.
- palmitoleoyl-CoA(4-) + dihydroxyacetone phosphate -> CoA + acylglycerone phosphate (16:1) in the endoplasmic reticulum membrane. dihydroxyacetone phosphate acyltransferase (16:1), ER membrane (EC 2.3.1.15, 2.3.1.42), encoded by C5E052_ZYGRC or C5DSC3_ZYGRC.
- H+ + NADPH + acylglycerone phosphate (16:1) -> NADP(+) + 1-acyl-sn-glycerol 3-phosphate (16:1) in the endoplasmic reticulum membrane. acyl dhap reductase (16:1), ER membrane (EC 1.1.1.101), encoded by C5DP91_ZYGRC.
- stearoyl-CoA + dihydroxyacetone phosphate -> CoA + acylglycerone phosphate (18:0) in the endoplasmic reticulum membrane. dihydroxyacetone phosphate acyltransferase (18:0), ER membrane (EC 2.3.1.15, 2.3.1.42), encoded by C5E052_ZYGRC or C5DSC3_ZYGRC.
- H+ + NADPH + acylglycerone phosphate (18:0) -> NADP(+) + 1-acyl-sn-glycerol 3-phosphate (18:0) in the endoplasmic reticulum membrane. acyl dhap reductase (18:0), ER membrane (EC 1.1.1.101), encoded by C5DP91_ZYGRC.
- oleoyl-CoA + dihydroxyacetone phosphate -> CoA + acylglycerone phosphate (18:1) in the endoplasmic reticulum membrane. dihydroxyacetone phosphate acyltransferase (18:1), ER membrane (EC 2.3.1.15, 2.3.1.42), encoded by C5E052_ZYGRC or C5DSC3_ZYGRC.
- H+ + NADPH + acylglycerone phosphate (18:1) -> NADP(+) + 1-acyl-sn-glycerol 3-phosphate (18:1) in the endoplasmic reticulum membrane. acyl dhap reductase (18:1), ER membrane (EC 1.1.1.101), encoded by C5DP91_ZYGRC.
- glycerol 3-phosphate + palmitoyl-CoA -> CoA + 1-acyl-sn-glycerol 3-phosphate (16:0) in the lipid particle. glycerol-3-phosphate acyltransferase (16:0), lipid particle (EC 2.3.1.15, 2.3.1.42), encoded by C5E052_ZYGRC or C5DSC3_ZYGRC.
- oleoyl-CoA + 1-acyl-sn-glycerol 3-phosphate (16:0) -> pmet_r_2340 in the lipid particle. 1-acyl-sn-glycerol-3-phosphate acyltransferase (1-16:0, 2-18:1), lipid particle (arm), encoded by C5DRC3_ZYGRC or C5E0P4_ZYGRC.
- 0.0037037 prot_C5DRC3 [cytoplasm] + pmet_r_2340 [lipid particle] -> CoA [lipid particle] + phosphatidate (1-16:0, 2-18:1) [lipid particle]. 1-acyl-sn-glycerol-3-phosphate acyltransferase (1-16:0, 2-18:1), lipid particle (No1), encoded by C5DRC3_ZYGRC.
- pmet_r_2340 [lipid particle] + 0.00015579 prot_C5E0P4 [cytoplasm] -> CoA [lipid particle] + phosphatidate (1-16:0, 2-18:1) [lipid particle]. 1-acyl-sn-glycerol-3-phosphate acyltransferase (1-16:0, 2-18:1), lipid particle (No2), encoded by C5E0P4_ZYGRC.
- glycerol 3-phosphate + palmitoleoyl-CoA(4-) -> CoA + 1-acyl-sn-glycerol 3-phosphate (16:1) in the lipid particle. glycerol-3-phosphate acyltransferase (16:1), lipid particle (EC 2.3.1.15, 2.3.1.42), encoded by C5E052_ZYGRC or C5DSC3_ZYGRC.
- oleoyl-CoA + 1-acyl-sn-glycerol 3-phosphate (16:1) -> pmet_r_2341 in the lipid particle. 1-acyl-sn-glycerol-3-phosphate acyltransferase (1-16:1, 2-18:1), lipid particle (arm), encoded by C5DRC3_ZYGRC or C5E0P4_ZYGRC.
- 0.0037037 prot_C5DRC3 [cytoplasm] + pmet_r_2341 [lipid particle] -> CoA [lipid particle] + phosphatidate (1-16:1, 2-18:1) [lipid particle]. 1-acyl-sn-glycerol-3-phosphate acyltransferase (1-16:1, 2-18:1), lipid particle (No1), encoded by C5DRC3_ZYGRC.
- 0.00015579 prot_C5E0P4 [cytoplasm] + pmet_r_2341 [lipid particle] -> CoA [lipid particle] + phosphatidate (1-16:1, 2-18:1) [lipid particle]. 1-acyl-sn-glycerol-3-phosphate acyltransferase (1-16:1, 2-18:1), lipid particle (No2), encoded by C5E0P4_ZYGRC.
- glycerol 3-phosphate + stearoyl-CoA -> CoA + 1-acyl-sn-glycerol 3-phosphate (18:0) in the lipid particle. glycerol-3-phosphate acyltransferase (18:0), lipid particle (EC 2.3.1.15, 2.3.1.42), encoded by C5E052_ZYGRC or C5DSC3_ZYGRC.
- oleoyl-CoA + 1-acyl-sn-glycerol 3-phosphate (18:0) -> pmet_r_2342 in the lipid particle. 1-acyl-sn-glycerol-3-phosphate acyltransferase (1-18:0, 2-18:1), lipid particle (arm), encoded by C5DRC3_ZYGRC or C5E0P4_ZYGRC.
- 0.0037037 prot_C5DRC3 [cytoplasm] + pmet_r_2342 [lipid particle] -> CoA [lipid particle] + phosphatidate (1-18:0, 2-18:1) [lipid particle]. 1-acyl-sn-glycerol-3-phosphate acyltransferase (1-18:0, 2-18:1), lipid particle (No1), encoded by C5DRC3_ZYGRC.
- 0.00015579 prot_C5E0P4 [cytoplasm] + pmet_r_2342 [lipid particle] -> CoA [lipid particle] + phosphatidate (1-18:0, 2-18:1) [lipid particle]. 1-acyl-sn-glycerol-3-phosphate acyltransferase (1-18:0, 2-18:1), lipid particle (No2), encoded by C5E0P4_ZYGRC.
- glycerol 3-phosphate + oleoyl-CoA -> CoA + 1-acyl-sn-glycerol 3-phosphate (18:1) in the lipid particle. glycerol-3-phosphate acyltransferase (18:1), lipid particle (EC 2.3.1.15, 2.3.1.42), encoded by C5E052_ZYGRC or C5DSC3_ZYGRC.
- oleoyl-CoA + 1-acyl-sn-glycerol 3-phosphate (18:1) -> pmet_r_2343 in the lipid particle. 1-acyl-sn-glycerol-3-phosphate acyltransferase (1-18:1, 2-18:1), lipid particle (arm), encoded by C5DRC3_ZYGRC or C5E0P4_ZYGRC.
- 0.0037037 prot_C5DRC3 [cytoplasm] + pmet_r_2343 [lipid particle] -> CoA [lipid particle] + phosphatidate (1-18:1, 2-18:1) [lipid particle]. 1-acyl-sn-glycerol-3-phosphate acyltransferase (1-18:1, 2-18:1), lipid particle (No1), encoded by C5DRC3_ZYGRC.
- 0.00015579 prot_C5E0P4 [cytoplasm] + pmet_r_2343 [lipid particle] -> CoA [lipid particle] + phosphatidate (1-18:1, 2-18:1) [lipid particle]. 1-acyl-sn-glycerol-3-phosphate acyltransferase (1-18:1, 2-18:1), lipid particle (No2), encoded by C5E0P4_ZYGRC.
- dihydroxyacetone phosphate + palmitoyl-CoA -> CoA + acylglycerone phosphate (16:0) in the lipid particle. dihydroxyacetone phosphate acyltransferase (16:0), lipid particle (EC 2.3.1.15, 2.3.1.42), encoded by C5E052_ZYGRC or C5DSC3_ZYGRC.
- H+ + acylglycerone phosphate (16:0) + NADPH -> 1-acyl-sn-glycerol 3-phosphate (16:0) + NADP(+) in the lipid particle. acyl dhap reductase (16:0), lipid particle (EC 1.1.1.101), encoded by C5DP91_ZYGRC.
- dihydroxyacetone phosphate + palmitoleoyl-CoA(4-) -> CoA + acylglycerone phosphate (16:1) in the lipid particle. dihydroxyacetone phosphate acyltransferase (16:1), lipid particle (EC 2.3.1.15, 2.3.1.42), encoded by C5E052_ZYGRC or C5DSC3_ZYGRC.
- H+ + acylglycerone phosphate (16:1) + NADPH -> 1-acyl-sn-glycerol 3-phosphate (16:1) + NADP(+) in the lipid particle. acyl dhap reductase (16:1), lipid particle (EC 1.1.1.101), encoded by C5DP91_ZYGRC.
- dihydroxyacetone phosphate + stearoyl-CoA -> CoA + acylglycerone phosphate (18:0) in the lipid particle. dihydroxyacetone phosphate acyltransferase (18:0), lipid particle (EC 2.3.1.15, 2.3.1.42), encoded by C5E052_ZYGRC or C5DSC3_ZYGRC.
- H+ + acylglycerone phosphate (18:0) + NADPH -> 1-acyl-sn-glycerol 3-phosphate (18:0) + NADP(+) in the lipid particle. acyl dhap reductase (18:0), lipid particle (EC 1.1.1.101), encoded by C5DP91_ZYGRC.
- dihydroxyacetone phosphate + oleoyl-CoA -> CoA + acylglycerone phosphate (18:1) in the lipid particle. dihydroxyacetone phosphate acyltransferase (18:1), lipid particle (EC 2.3.1.15, 2.3.1.42), encoded by C5E052_ZYGRC or C5DSC3_ZYGRC.
- H+ + acylglycerone phosphate (18:1) + NADPH -> 1-acyl-sn-glycerol 3-phosphate (18:1) + NADP(+) in the lipid particle. acyl dhap reductase (18:1), lipid particle (EC 1.1.1.101), encoded by C5DP91_ZYGRC.
- H2O + 1,2-diacylglycerol 3-diphosphate (1-16:0, 2-16:1) -> phosphatidate (1-16:0, 2-16:1) + phosphate + H+ in the vacuolar membrane. DGPP phosphatase (1-16:0, 2-16:1), vacuolar membrane (EC 3.1.3.4, 3.1.3.81), encoded by C5E0Y6_ZYGRC.
- phosphatidate (1-16:0, 2-16:1) + H2O -> phosphate + diglyceride (1-16:0, 2-16:1) in the vacuolar membrane. PA phosphatase (1-16:0, 2-16:1), vacuolar membrane (EC 3.1.3.4, 3.1.3.81), encoded by C5E0Y6_ZYGRC.
- H2O + 1,2-diacylglycerol 3-diphosphate (1-16:1, 2-16:1) -> phosphate + phosphatidate (1-16:1, 2-16:1) + H+ in the vacuolar membrane. DGPP phosphatase (1-16:1, 2-16:1), vacuolar membrane (EC 3.1.3.4, 3.1.3.81), encoded by C5E0Y6_ZYGRC.
- H2O + phosphatidate (1-16:1, 2-16:1) -> phosphate + diglyceride (1-16:1, 2-16:1) in the vacuolar membrane. PA phosphatase (1-16:1, 2-16:1), vacuolar membrane (EC 3.1.3.4, 3.1.3.81), encoded by C5E0Y6_ZYGRC.
- H2O + 1,2-diacylglycerol 3-diphosphate (1-18:0, 2-16:1) -> phosphate + phosphatidate (1-18:0, 2-16:1) + H+ in the vacuolar membrane. DGPP phosphatase (1-18:0, 2-16:1), vacuolar membrane (EC 3.1.3.4, 3.1.3.81), encoded by C5E0Y6_ZYGRC.
- H2O + phosphatidate (1-18:0, 2-16:1) -> phosphate + diglyceride (1-18:0, 2-16:1) in the vacuolar membrane. PA phosphatase (1-18:0, 2-16:1), vacuolar membrane (EC 3.1.3.4, 3.1.3.81), encoded by C5E0Y6_ZYGRC.
- H2O + 1,2-diacylglycerol 3-diphosphate (1-18:1, 2-16:1) -> phosphate + phosphatidate (1-18:1, 2-16:1) + H+ in the vacuolar membrane. DGPP phosphatase (1-18:1, 2-16:1), vacuolar membrane (EC 3.1.3.4, 3.1.3.81), encoded by C5E0Y6_ZYGRC.
- H2O + phosphatidate (1-18:1, 2-16:1) -> phosphate + diglyceride (1-18:1, 2-16:1) in the vacuolar membrane. PA phosphatase (1-18:1, 2-16:1), vacuolar membrane (EC 3.1.3.4, 3.1.3.81), encoded by C5E0Y6_ZYGRC.
- H2O + 1,2-diacylglycerol 3-diphosphate (1-16:0, 2-18:1) -> phosphate + phosphatidate (1-16:0, 2-18:1) + H+ in the vacuolar membrane. DGPP phosphatase (1-16:0, 2-18:1), vacuolar membrane (EC 3.1.3.4, 3.1.3.81), encoded by C5E0Y6_ZYGRC.
- H2O + phosphatidate (1-16:0, 2-18:1) -> phosphate + diglyceride (1-16:0, 2-18:1) in the vacuolar membrane. PA phosphatase (1-16:0, 2-18:1), vacuolar membrane (EC 3.1.3.4, 3.1.3.81), encoded by C5E0Y6_ZYGRC.
- H2O + 1,2-diacylglycerol 3-diphosphate (1-16:1, 2-18:1) -> phosphate + phosphatidate (1-16:1, 2-18:1) + H+ in the vacuolar membrane. DGPP phosphatase (1-16:1, 2-18:1), vacuolar membrane (EC 3.1.3.4, 3.1.3.81), encoded by C5E0Y6_ZYGRC.
- H2O + phosphatidate (1-16:1, 2-18:1) -> phosphate + diglyceride (1-16:1, 2-18:1) in the vacuolar membrane. PA phosphatase (1-16:1, 2-18:1), vacuolar membrane (EC 3.1.3.4, 3.1.3.81), encoded by C5E0Y6_ZYGRC.
- H2O + 1,2-diacylglycerol 3-diphosphate (1-18:0, 2-18:1) -> phosphate + phosphatidate (1-18:0, 2-18:1) + H+ in the vacuolar membrane. DGPP phosphatase (1-18:0, 2-18:1), vacuolar membrane (EC 3.1.3.4, 3.1.3.81), encoded by C5E0Y6_ZYGRC.
- H2O + phosphatidate (1-18:0, 2-18:1) -> phosphate + diglyceride (1-18:0, 2-18:1) in the vacuolar membrane. PA phosphatase (1-18:0, 2-18:1), vacuolar membrane (EC 3.1.3.4, 3.1.3.81), encoded by C5E0Y6_ZYGRC.
- H2O + 1,2-diacylglycerol 3-diphosphate (1-18:1, 2-18:1) -> phosphate + phosphatidate (1-18:1, 2-18:1) + H+ in the vacuolar membrane. DGPP phosphatase (1-18:1, 2-18:1), vacuolar membrane (EC 3.1.3.4, 3.1.3.81), encoded by C5E0Y6_ZYGRC.
- H2O + phosphatidate (1-18:1, 2-18:1) -> phosphate + diglyceride (1-18:1, 2-18:1) in the vacuolar membrane. PA phosphatase (1-18:1, 2-18:1), vacuolar membrane (EC 3.1.3.4, 3.1.3.81), encoded by C5E0Y6_ZYGRC.
- H2O + 1-acyl-sn-glycerol 3-phosphate (16:0) -> phosphate + 1-monoglyceride (16:0) in the vacuolar membrane. lysoPA phosphatase (16:0), vacuolar membrane (EC 3.1.3.4, 3.1.3.81), encoded by C5E0Y6_ZYGRC.
- H2O + 1-acyl-sn-glycerol 3-phosphate (16:1) -> phosphate + 1-monoglyceride (16:1) in the vacuolar membrane. lysoPA phosphatase (16:1), vacuolar membrane (EC 3.1.3.4, 3.1.3.81), encoded by C5E0Y6_ZYGRC.
- H2O + 1-acyl-sn-glycerol 3-phosphate (18:0) -> phosphate + 1-monoglyceride (18:0) in the vacuolar membrane. lysoPA phosphatase (18:0), vacuolar membrane (EC 3.1.3.4, 3.1.3.81), encoded by C5E0Y6_ZYGRC.
- H2O + 1-acyl-sn-glycerol 3-phosphate (18:1) -> phosphate + 1-monoglyceride (18:1) in the vacuolar membrane. lysoPA phosphatase (18:1), vacuolar membrane (EC 3.1.3.4, 3.1.3.81), encoded by C5E0Y6_ZYGRC.
- dihydroxyacetone phosphate + H+ + NADH + 7.1225e-07 prot_C5DPR1 -> glycerol 3-phosphate + NAD in the cytoplasm. glycerol-3-phosphate dehydrogenase (NAD) (No1), encoded by ZYRO0A05390g.
- H+ [mitochondrial membrane] + phosphatidyl-L-serine (1-16:0, 2-16:1) [mitochondrial membrane] + 0.0052083 prot_C5DZJ4 [cytoplasm] -> CO2 [mitochondrial membrane] + phosphatidylethanolamine (1-16:0, 2-16:1) [mitochondrial membrane]. PS decarboxylase (1-16:0, 2-16:1), mitochondrial membrane (No1), encoded by PSD1.
- H+ [mitochondrial membrane] + phosphatidyl-L-serine (1-16:1, 2-16:1) [mitochondrial membrane] + 0.0052083 prot_C5DZJ4 [cytoplasm] -> CO2 [mitochondrial membrane] + phosphatidylethanolamine (1-16:1, 2-16:1) [mitochondrial membrane]. PS decarboxylase (1-16:1, 2-16:1), mitochondrial membrane (No1), encoded by PSD1.
- H+ [mitochondrial membrane] + phosphatidyl-L-serine (1-18:0, 2-16:1) [mitochondrial membrane] + 0.0052083 prot_C5DZJ4 [cytoplasm] -> CO2 [mitochondrial membrane] + phosphatidylethanolamine (1-18:0, 2-16:1) [mitochondrial membrane]. PS decarboxylase (1-18:0, 2-16:1), mitochondrial membrane (No1), encoded by PSD1.
- H+ [mitochondrial membrane] + phosphatidyl-L-serine (1-18:1, 2-16:1) [mitochondrial membrane] + 0.0052083 prot_C5DZJ4 [cytoplasm] -> CO2 [mitochondrial membrane] + phosphatidylethanolamine (1-18:1, 2-16:1) [mitochondrial membrane]. PS decarboxylase (1-18:1, 2-16:1), mitochondrial membrane (No1), encoded by PSD1.
- H+ [mitochondrial membrane] + phosphatidyl-L-serine (1-16:0, 2-18:1) [mitochondrial membrane] + 0.0052083 prot_C5DZJ4 [cytoplasm] -> CO2 [mitochondrial membrane] + phosphatidylethanolamine (1-16:0, 2-18:1) [mitochondrial membrane]. PS decarboxylase (1-16:0, 2-18:1), mitochondrial membrane (No1), encoded by PSD1.
- H+ [mitochondrial membrane] + phosphatidyl-L-serine (1-16:1, 2-18:1) [mitochondrial membrane] + 0.0052083 prot_C5DZJ4 [cytoplasm] -> CO2 [mitochondrial membrane] + phosphatidylethanolamine (1-16:1, 2-18:1) [mitochondrial membrane]. PS decarboxylase (1-16:1, 2-18:1), mitochondrial membrane (No1), encoded by PSD1.
- H+ [mitochondrial membrane] + phosphatidyl-L-serine (1-18:0, 2-18:1) [mitochondrial membrane] + 0.0052083 prot_C5DZJ4 [cytoplasm] -> CO2 [mitochondrial membrane] + phosphatidylethanolamine (1-18:0, 2-18:1) [mitochondrial membrane]. PS decarboxylase (1-18:0, 2-18:1), mitochondrial membrane (No1), encoded by PSD1.
- H+ [mitochondrial membrane] + phosphatidyl-L-serine (1-18:1, 2-18:1) [mitochondrial membrane] + 0.0052083 prot_C5DZJ4 [cytoplasm] -> CO2 [mitochondrial membrane] + phosphatidylethanolamine (1-18:1, 2-18:1) [mitochondrial membrane]. PS decarboxylase (1-18:1, 2-18:1), mitochondrial membrane (No1), encoded by PSD1.
- phosphatidyl-L-serine (1-16:0, 2-16:1) [Golgi membrane] + H+ [Golgi membrane] + 0.0052083 prot_C5DX29 [cytoplasm] -> CO2 [Golgi membrane] + phosphatidylethanolamine (1-16:0, 2-16:1) [Golgi membrane]. PS decarboxylase (1-16:0, 2-16:1), Golgi membrane (No1), encoded by PSD2.
- H+ [Golgi membrane] + phosphatidyl-L-serine (1-16:1, 2-16:1) [Golgi membrane] + 0.0052083 prot_C5DX29 [cytoplasm] -> CO2 [Golgi membrane] + phosphatidylethanolamine (1-16:1, 2-16:1) [Golgi membrane]. PS decarboxylase (1-16:1, 2-16:1), Golgi membrane (No1), encoded by PSD2.
- H+ [Golgi membrane] + phosphatidyl-L-serine (1-18:0, 2-16:1) [Golgi membrane] + 0.0052083 prot_C5DX29 [cytoplasm] -> CO2 [Golgi membrane] + phosphatidylethanolamine (1-18:0, 2-16:1) [Golgi membrane]. PS decarboxylase (1-18:0, 2-16:1), Golgi membrane (No1), encoded by PSD2.
- H+ [Golgi membrane] + phosphatidyl-L-serine (1-18:1, 2-16:1) [Golgi membrane] + 0.0052083 prot_C5DX29 [cytoplasm] -> CO2 [Golgi membrane] + phosphatidylethanolamine (1-18:1, 2-16:1) [Golgi membrane]. PS decarboxylase (1-18:1, 2-16:1), Golgi membrane (No1), encoded by PSD2.
- H+ [Golgi membrane] + phosphatidyl-L-serine (1-16:0, 2-18:1) [Golgi membrane] + 0.0052083 prot_C5DX29 [cytoplasm] -> CO2 [Golgi membrane] + phosphatidylethanolamine (1-16:0, 2-18:1) [Golgi membrane]. PS decarboxylase (1-16:0, 2-18:1), Golgi membrane (No1), encoded by PSD2.
- H+ [Golgi membrane] + phosphatidyl-L-serine (1-16:1, 2-18:1) [Golgi membrane] + 0.0052083 prot_C5DX29 [cytoplasm] -> CO2 [Golgi membrane] + phosphatidylethanolamine (1-16:1, 2-18:1) [Golgi membrane]. PS decarboxylase (1-16:1, 2-18:1), Golgi membrane (No1), encoded by PSD2.
- H+ [Golgi membrane] + phosphatidyl-L-serine (1-18:0, 2-18:1) [Golgi membrane] + 0.0052083 prot_C5DX29 [cytoplasm] -> CO2 [Golgi membrane] + phosphatidylethanolamine (1-18:0, 2-18:1) [Golgi membrane]. PS decarboxylase (1-18:0, 2-18:1), Golgi membrane (No1), encoded by PSD2.
- H+ [Golgi membrane] + phosphatidyl-L-serine (1-18:1, 2-18:1) [Golgi membrane] + 0.0052083 prot_C5DX29 [cytoplasm] -> CO2 [Golgi membrane] + phosphatidylethanolamine (1-18:1, 2-18:1) [Golgi membrane]. PS decarboxylase (1-18:1, 2-18:1), Golgi membrane (No1), encoded by PSD2.
- phosphatidyl-L-serine (1-16:0, 2-16:1) [vacuolar membrane] + H+ [vacuolar membrane] + 0.0052083 prot_C5DX29 [cytoplasm] -> CO2 [vacuolar membrane] + phosphatidylethanolamine (1-16:0, 2-16:1) [vacuolar membrane]. PS decarboxylase (1-16:0, 2-16:1), vacuolar membrane (No1), encoded by PSD2.
- H+ [vacuolar membrane] + phosphatidyl-L-serine (1-16:1, 2-16:1) [vacuolar membrane] + 0.0052083 prot_C5DX29 [cytoplasm] -> CO2 [vacuolar membrane] + phosphatidylethanolamine (1-16:1, 2-16:1) [vacuolar membrane]. PS decarboxylase (1-16:1, 2-16:1), vacuolar membrane (No1), encoded by PSD2.
- H+ [vacuolar membrane] + phosphatidyl-L-serine (1-18:0, 2-16:1) [vacuolar membrane] + 0.0052083 prot_C5DX29 [cytoplasm] -> CO2 [vacuolar membrane] + phosphatidylethanolamine (1-18:0, 2-16:1) [vacuolar membrane]. PS decarboxylase (1-18:0, 2-16:1), vacuolar membrane (No1), encoded by PSD2.
- H+ [vacuolar membrane] + phosphatidyl-L-serine (1-18:1, 2-16:1) [vacuolar membrane] + 0.0052083 prot_C5DX29 [cytoplasm] -> CO2 [vacuolar membrane] + phosphatidylethanolamine (1-18:1, 2-16:1) [vacuolar membrane]. PS decarboxylase (1-18:1, 2-16:1), vacuolar membrane (No1), encoded by PSD2.
- H+ [vacuolar membrane] + phosphatidyl-L-serine (1-16:0, 2-18:1) [vacuolar membrane] + 0.0052083 prot_C5DX29 [cytoplasm] -> CO2 [vacuolar membrane] + phosphatidylethanolamine (1-16:0, 2-18:1) [vacuolar membrane]. PS decarboxylase (1-16:0, 2-18:1), vacuolar membrane (No1), encoded by PSD2.
- H+ [vacuolar membrane] + phosphatidyl-L-serine (1-16:1, 2-18:1) [vacuolar membrane] + 0.0052083 prot_C5DX29 [cytoplasm] -> CO2 [vacuolar membrane] + phosphatidylethanolamine (1-16:1, 2-18:1) [vacuolar membrane]. PS decarboxylase (1-16:1, 2-18:1), vacuolar membrane (No1), encoded by PSD2.
- H+ [vacuolar membrane] + phosphatidyl-L-serine (1-18:0, 2-18:1) [vacuolar membrane] + 0.0052083 prot_C5DX29 [cytoplasm] -> CO2 [vacuolar membrane] + phosphatidylethanolamine (1-18:0, 2-18:1) [vacuolar membrane]. PS decarboxylase (1-18:0, 2-18:1), vacuolar membrane (No1), encoded by PSD2.
- H+ [vacuolar membrane] + phosphatidyl-L-serine (1-18:1, 2-18:1) [vacuolar membrane] + 0.0052083 prot_C5DX29 [cytoplasm] -> CO2 [vacuolar membrane] + phosphatidylethanolamine (1-18:1, 2-18:1) [vacuolar membrane]. PS decarboxylase (1-18:1, 2-18:1), vacuolar membrane (No1), encoded by PSD2.
- phosphatidylcholine (1-16:0, 2-16:1) [cell envelope] + H2O [cell envelope] + 1.4065e-07 prot_C5DTC0 [cytoplasm] -> H+ [cell envelope] + 1-acylglycerophosphocholine (16:0) [cell envelope] + palmitoleate [cell envelope]. PC phospholipase B (1-16:0, 2-16:1), cell envelope (No1), encoded by C5DTC0_ZYGRC.
- H2O [cell envelope] + 1-acylglycerophosphocholine (16:0) [cell envelope] + 1.4065e-07 prot_C5DTC0 [cytoplasm] -> H+ [cell envelope] + sn-glycero-3-phosphocholine [cell envelope] + palmitate [cell envelope]. LPC phospholipase B (16:0), cell envelope (No1), encoded by C5DTC0_ZYGRC.
- H2O [cell envelope] + phosphatidylcholine (1-16:1, 2-16:1) [cell envelope] + 1.4065e-07 prot_C5DTC0 [cytoplasm] -> H+ [cell envelope] + palmitoleate [cell envelope] + 1-acylglycerophosphocholine (16:1) [cell envelope]. PC phospholipase B (1-16:1, 2-16:1), cell envelope (No1), encoded by C5DTC0_ZYGRC.
- H2O [cell envelope] + 1-acylglycerophosphocholine (16:1) [cell envelope] + 1.4065e-07 prot_C5DTC0 [cytoplasm] -> H+ [cell envelope] + sn-glycero-3-phosphocholine [cell envelope] + palmitoleate [cell envelope]. LPC phospholipase B (16:1), cell envelope (No1), encoded by C5DTC0_ZYGRC.
- H2O [cell envelope] + phosphatidylcholine (1-18:0, 2-16:1) [cell envelope] + 1.4065e-07 prot_C5DTC0 [cytoplasm] -> H+ [cell envelope] + palmitoleate [cell envelope] + 1-acylglycerophosphocholine (18:0) [cell envelope]. PC phospholipase B (1-18:0, 2-16:1), cell envelope (No1), encoded by C5DTC0_ZYGRC.
- H2O [cell envelope] + 1-acylglycerophosphocholine (18:0) [cell envelope] + 1.4065e-07 prot_C5DTC0 [cytoplasm] -> H+ [cell envelope] + sn-glycero-3-phosphocholine [cell envelope] + stearate [cell envelope]. LPC phospholipase B (18:0), cell envelope (No1), encoded by C5DTC0_ZYGRC.
- H2O [cell envelope] + phosphatidylcholine (1-18:1, 2-16:1) [cell envelope] + 1.4065e-07 prot_C5DTC0 [cytoplasm] -> H+ [cell envelope] + palmitoleate [cell envelope] + 1-acylglycerophosphocholine (18:1) [cell envelope]. PC phospholipase B (1-18:1, 2-16:1), cell envelope (No1), encoded by C5DTC0_ZYGRC.
- H2O [cell envelope] + 1-acylglycerophosphocholine (18:1) [cell envelope] + 1.4065e-07 prot_C5DTC0 [cytoplasm] -> H+ [cell envelope] + sn-glycero-3-phosphocholine [cell envelope] + oleate [cell envelope]. LPC phospholipase B (18:1), cell envelope (No1), encoded by C5DTC0_ZYGRC.
- H2O [cell envelope] + phosphatidylcholine (1-16:0, 2-18:1) [cell envelope] + 1.4065e-07 prot_C5DTC0 [cytoplasm] -> H+ [cell envelope] + 1-acylglycerophosphocholine (16:0) [cell envelope] + oleate [cell envelope]. PC phospholipase B (1-16:0, 2-18:1), cell envelope (No1), encoded by C5DTC0_ZYGRC.
- H2O [cell envelope] + phosphatidylcholine (1-16:1, 2-18:1) [cell envelope] + 1.4065e-07 prot_C5DTC0 [cytoplasm] -> H+ [cell envelope] + 1-acylglycerophosphocholine (16:1) [cell envelope] + oleate [cell envelope]. PC phospholipase B (1-16:1, 2-18:1), cell envelope (No1), encoded by C5DTC0_ZYGRC.
- H2O [cell envelope] + phosphatidylcholine (1-18:0, 2-18:1) [cell envelope] + 1.4065e-07 prot_C5DTC0 [cytoplasm] -> H+ [cell envelope] + 1-acylglycerophosphocholine (18:0) [cell envelope] + oleate [cell envelope]. PC phospholipase B (1-18:0, 2-18:1), cell envelope (No1), encoded by C5DTC0_ZYGRC.
- H2O [cell envelope] + phosphatidylcholine (1-18:1, 2-18:1) [cell envelope] + 1.4065e-07 prot_C5DTC0 [cytoplasm] -> H+ [cell envelope] + 1-acylglycerophosphocholine (18:1) [cell envelope] + oleate [cell envelope]. PC phospholipase B (1-18:1, 2-18:1), cell envelope (No1), encoded by C5DTC0_ZYGRC.
- H2O [cell envelope] + phosphatidylethanolamine (1-16:0, 2-16:1) [cell envelope] + 1.4065e-07 prot_C5DTC0 [cytoplasm] -> H+ [cell envelope] + palmitoleate [cell envelope] + 1-acylglycerophosphoethanolamine (16:0) [cell envelope]. PE phospholipase B (1-16:0, 2-16:1), cell envelope (No1), encoded by C5DTC0_ZYGRC.
- H2O [cell envelope] + 1-acylglycerophosphoethanolamine (16:0) [cell envelope] + 1.4065e-07 prot_C5DTC0 [cytoplasm] -> H+ [cell envelope] + palmitate [cell envelope] + sn-glycero-3-phosphoethanolamine [cell envelope]. LPE phospholipase B (16:0), cell envelope (No1), encoded by C5DTC0_ZYGRC.
- H2O [cell envelope] + phosphatidylethanolamine (1-16:1, 2-16:1) [cell envelope] + 1.4065e-07 prot_C5DTC0 [cytoplasm] -> H+ [cell envelope] + palmitoleate [cell envelope] + 1-acylglycerophosphoethanolamine (16:1) [cell envelope]. PE phospholipase B (1-16:1, 2-16:1), cell envelope (No1), encoded by C5DTC0_ZYGRC.
- H2O [cell envelope] + 1-acylglycerophosphoethanolamine (16:1) [cell envelope] + 1.4065e-07 prot_C5DTC0 [cytoplasm] -> H+ [cell envelope] + palmitoleate [cell envelope] + sn-glycero-3-phosphoethanolamine [cell envelope]. LPE phospholipase B (16:1), cell envelope (No1), encoded by C5DTC0_ZYGRC.
- H2O [cell envelope] + phosphatidylethanolamine (1-18:0, 2-16:1) [cell envelope] + 1.4065e-07 prot_C5DTC0 [cytoplasm] -> H+ [cell envelope] + palmitoleate [cell envelope] + 1-acylglycerophosphoethanolamine (18:0) [cell envelope]. PE phospholipase B (1-18:0, 2-16:1), cell envelope (No1), encoded by C5DTC0_ZYGRC.
- H2O [cell envelope] + 1-acylglycerophosphoethanolamine (18:0) [cell envelope] + 1.4065e-07 prot_C5DTC0 [cytoplasm] -> H+ [cell envelope] + stearate [cell envelope] + sn-glycero-3-phosphoethanolamine [cell envelope]. LPE phospholipase B (18:0), cell envelope (No1), encoded by C5DTC0_ZYGRC.
- H2O [cell envelope] + phosphatidylethanolamine (1-18:1, 2-16:1) [cell envelope] + 1.4065e-07 prot_C5DTC0 [cytoplasm] -> H+ [cell envelope] + palmitoleate [cell envelope] + 1-acylglycerophosphoethanolamine (18:1) [cell envelope]. PE phospholipase B (1-18:1, 2-16:1), cell envelope (No1), encoded by C5DTC0_ZYGRC.
- H2O [cell envelope] + 1-acylglycerophosphoethanolamine (18:1) [cell envelope] + 1.4065e-07 prot_C5DTC0 [cytoplasm] -> H+ [cell envelope] + oleate [cell envelope] + sn-glycero-3-phosphoethanolamine [cell envelope]. LPE phospholipase B (18:1), cell envelope (No1), encoded by C5DTC0_ZYGRC.
- H2O [cell envelope] + phosphatidylethanolamine (1-16:0, 2-18:1) [cell envelope] + 1.4065e-07 prot_C5DTC0 [cytoplasm] -> H+ [cell envelope] + oleate [cell envelope] + 1-acylglycerophosphoethanolamine (16:0) [cell envelope]. PE phospholipase B (1-16:0, 2-18:1), cell envelope (No1), encoded by C5DTC0_ZYGRC.
- H2O [cell envelope] + phosphatidylethanolamine (1-16:1, 2-18:1) [cell envelope] + 1.4065e-07 prot_C5DTC0 [cytoplasm] -> H+ [cell envelope] + oleate [cell envelope] + 1-acylglycerophosphoethanolamine (16:1) [cell envelope]. PE phospholipase B (1-16:1, 2-18:1), cell envelope (No1), encoded by C5DTC0_ZYGRC.
- H2O [cell envelope] + phosphatidylethanolamine (1-18:0, 2-18:1) [cell envelope] + 1.4065e-07 prot_C5DTC0 [cytoplasm] -> H+ [cell envelope] + oleate [cell envelope] + 1-acylglycerophosphoethanolamine (18:0) [cell envelope]. PE phospholipase B (1-18:0, 2-18:1), cell envelope (No1), encoded by C5DTC0_ZYGRC.
- H2O [cell envelope] + phosphatidylethanolamine (1-18:1, 2-18:1) [cell envelope] + 1.4065e-07 prot_C5DTC0 [cytoplasm] -> H+ [cell envelope] + oleate [cell envelope] + 1-acylglycerophosphoethanolamine (18:1) [cell envelope]. PE phospholipase B (1-18:1, 2-18:1), cell envelope (No1), encoded by C5DTC0_ZYGRC.
- H2O [cell envelope] + phosphatidyl-L-serine (1-16:0, 2-16:1) [cell envelope] + 1.4065e-07 prot_C5DTC0 [cytoplasm] -> H+ [cell envelope] + palmitoleate [cell envelope] + 1-acylglycerophosphoserine (16:0) [cell envelope]. PS phospholipase B (1-16:0, 2-16:1), cell envelope (No1), encoded by C5DTC0_ZYGRC.
- H2O [cell envelope] + 1-acylglycerophosphoserine (16:0) [cell envelope] + 1.4065e-07 prot_C5DTC0 [cytoplasm] -> H+ [cell envelope] + palmitate [cell envelope] + sn-glycero-3-phosphoserine [cell envelope]. LPS phospholipase B (16:0), cell envelope (No1), encoded by C5DTC0_ZYGRC.
- H2O [cell envelope] + phosphatidyl-L-serine (1-16:1, 2-16:1) [cell envelope] + 1.4065e-07 prot_C5DTC0 [cytoplasm] -> H+ [cell envelope] + palmitoleate [cell envelope] + 1-acylglycerophosphoserine (16:1) [cell envelope]. PS phospholipase B (1-16:1, 2-16:1), cell envelope (No1), encoded by C5DTC0_ZYGRC.
- H2O [cell envelope] + 1-acylglycerophosphoserine (16:1) [cell envelope] + 1.4065e-07 prot_C5DTC0 [cytoplasm] -> H+ [cell envelope] + palmitoleate [cell envelope] + sn-glycero-3-phosphoserine [cell envelope]. LPS phospholipase B (16:1), cell envelope (No1), encoded by C5DTC0_ZYGRC.
- H2O [cell envelope] + phosphatidyl-L-serine (1-18:0, 2-16:1) [cell envelope] + 1.4065e-07 prot_C5DTC0 [cytoplasm] -> H+ [cell envelope] + palmitoleate [cell envelope] + 1-acylglycerophosphoserine (18:0) [cell envelope]. PS phospholipase B (1-18:0, 2-16:1), cell envelope (No1), encoded by C5DTC0_ZYGRC.
- H2O [cell envelope] + 1-acylglycerophosphoserine (18:0) [cell envelope] + 1.4065e-07 prot_C5DTC0 [cytoplasm] -> H+ [cell envelope] + stearate [cell envelope] + sn-glycero-3-phosphoserine [cell envelope]. LPS phospholipase B (18:0), cell envelope (No1), encoded by C5DTC0_ZYGRC.
- H2O [cell envelope] + phosphatidyl-L-serine (1-18:1, 2-16:1) [cell envelope] + 1.4065e-07 prot_C5DTC0 [cytoplasm] -> H+ [cell envelope] + palmitoleate [cell envelope] + 1-acylglycerophosphoserine (18:1) [cell envelope]. PS phospholipase B (1-18:1, 2-16:1), cell envelope (No1), encoded by C5DTC0_ZYGRC.
- H2O [cell envelope] + 1-acylglycerophosphoserine (18:1) [cell envelope] + 1.4065e-07 prot_C5DTC0 [cytoplasm] -> H+ [cell envelope] + oleate [cell envelope] + sn-glycero-3-phosphoserine [cell envelope]. LPS phospholipase B (18:1), cell envelope (No1), encoded by C5DTC0_ZYGRC.
- H2O [cell envelope] + phosphatidyl-L-serine (1-16:0, 2-18:1) [cell envelope] + 1.4065e-07 prot_C5DTC0 [cytoplasm] -> H+ [cell envelope] + oleate [cell envelope] + 1-acylglycerophosphoserine (16:0) [cell envelope]. PS phospholipase B (1-16:0, 2-18:1), cell envelope (No1), encoded by C5DTC0_ZYGRC.
- H2O [cell envelope] + phosphatidyl-L-serine (1-16:1, 2-18:1) [cell envelope] + 1.4065e-07 prot_C5DTC0 [cytoplasm] -> H+ [cell envelope] + oleate [cell envelope] + 1-acylglycerophosphoserine (16:1) [cell envelope]. PS phospholipase B (1-16:1, 2-18:1), cell envelope (No1), encoded by C5DTC0_ZYGRC.
- H2O [cell envelope] + phosphatidyl-L-serine (1-18:0, 2-18:1) [cell envelope] + 1.4065e-07 prot_C5DTC0 [cytoplasm] -> H+ [cell envelope] + oleate [cell envelope] + 1-acylglycerophosphoserine (18:0) [cell envelope]. PS phospholipase B (1-18:0, 2-18:1), cell envelope (No1), encoded by C5DTC0_ZYGRC.
- H2O [cell envelope] + phosphatidyl-L-serine (1-18:1, 2-18:1) [cell envelope] + 1.4065e-07 prot_C5DTC0 [cytoplasm] -> H+ [cell envelope] + oleate [cell envelope] + 1-acylglycerophosphoserine (18:1) [cell envelope]. PS phospholipase B (1-18:1, 2-18:1), cell envelope (No1), encoded by C5DTC0_ZYGRC.
- 1-phosphatidyl-1D-myo-inositol (1-16:0, 2-16:1) [cell envelope] + H2O [cell envelope] + 1.4065e-07 prot_C5DTC0 [cytoplasm] -> H+ [cell envelope] + palmitoleate [cell envelope] + 1-acylglycerophosphoinositol (16:0) [cell envelope]. PI phospholipase B (1-16:0, 2-16:1), cell envelope (No1), encoded by C5DTC0_ZYGRC.

Subsystem: Glycerophospholipid metabolism